ammonia assimilation cycle II

Organism: Ananas comosus
Source: PineappleCyc enzyme list, placed on PMN pathways by enzyme name (computationally predicted pathway/genome database)

Identifier: PWY-6964
Synonyms: GS/GOGAT pathway
Pathway class: Ammonia Assimilation
Part of: superpathway of ammonia assimilation (plants)
Evidence in the reference record: computational

Summary (from the reference record of this pathway):
The primary nitrogen assimilation routes in photosynthetic eukaryotes and prokaryotes are nitrogen fixation, nitrate assimilation, and ammonia assimilation. Ammonia is liberated by photorespiration, protein and amino acid metabolism, and the breakdown of nitrogen transport compounds. The rate of ammonia generation during photorespiration is about 10 times the rate of nitrate assimilation. The ammonia released from photorespiration is immediately re-assimilated via the ammonia assimilation cycle. The net result of this cycle is the conversion of one molecule of ammonia to one molecule of glutamate at the expense of one ATP molecule. The pathway includes two steps catalyzed by glutamine synthetase (GS) and glutamate synthase (also known as glutamine oxoglutarate aminotansferase or GOGAT), and thus is often referred to as the GS/GOGAT pathway. Two types of GOGAT are known in photosynthetic organisms - NADH-dependent, and ferredoxin-dependent. NADH-GOGAT is found in the nucleus of vascular plants, fungi, and diatoms (see ammonia assimilation cycle I). The ferredoxin-dependent enzyme is only found in Cyanobacteria and photosynthetic eukaryotes (this pathway). An NADPH-dependent version of GOGAT is found in non-photosynthetic bacteria and archaea (see ammonia assimilation cycle III).

Reactions in order:
1. ammonium + L-glutamate + ATP => H+ + L-glutamine + ADP + phosphate (EC 6.3.1.2; GLUTAMINESYN-RXN)
   enzyme: glutamine synthetase, encoded by Aco014649, Aco018423, Aco009254, Aco002967, Aco014656, Aco029528, Aco013424
2. 2-oxoglutarate + L-glutamine + 2 reduced ferredoxin [iron-sulfur] cluster + 2 H+ => 2 L-glutamate + 2 oxidized ferredoxin [iron-sulfur] cluster (EC 1.4.7.1; GLUTAMATE-SYNTHASE-FERREDOXIN-RXN)
   enzyme: glutamate dehydrogenase (ferredoxin), encoded by Aco019895

Genes (8): Aco014649, Aco018423, Aco009254, Aco002967, Aco014656, Aco029528, Aco013424, Aco019895
